Organism: Plesiomonas shigelloides 302-73. Proteins placed by automatic annotation (unreviewed entries).

Sub-pathway: dTMP from thymine
Step 1 of 2: thymidine phosphorylase (EC 2.4.2.4); pyrimidine-nucleoside phosphorylase (EC 2.4.2.2). Genes: deoA (PLESHI_04247, R8ATR1)
  thymidine + phosphate = 2-deoxy-alpha-D-ribose 1-phosphate + thymine [RHEA:16037]

Pathway: dTMP biosynthesis via salvage pathway (pyrimidine metabolism) in Plesiomonas shigelloides 302-73.
